# Protein modification > phosphorylation > TKL protein kinase superfamily > protein kinase (LRR-IX)

Organism: Oryza sativa ssp. indica
Source: MapMan bin assignment (PLAZA 5.0)

Genes assigned to this bin (3):
- OsR498G0409521200.01
- OsR498G0306934600.01
- OsR498G1120059500.01

Identifier: 18.4.1.9
Parent bin: Protein modification > phosphorylation > TKL protein kinase superfamily
